# Lipid metabolism > fatty acid biosynthesis > plastidial fatty acid synthase (ptFAS) system > enoyl-ACP reductase (ER)

Organism: Triticum turgidum
Source: MapMan bin assignment (PLAZA 5.0)

Genes assigned to this bin (4):
TRITD5Av1G127090, TRITD5Bv1G106540, TRITD7Av1G199890, TRITD7Bv1G146430

Identifier: 5.1.4.5
Parent bin: Lipid metabolism > fatty acid biosynthesis > plastidial fatty acid synthase (ptFAS) system
